Pyruvate fermentation to lactate in Myotis lucifugus

Class: Fermentation. Proteins placed by automatic annotation (unreviewed entries).

Sub-pathway: (S)-lactate from pyruvate
Step 1 of 1: L-lactate dehydrogenase (EC 1.1.1.27). Genes: LDHB (G1PJY1), LOC102441847 (G1PUD8), LOC102440915 (G1PUE4), ENSMLUG00000027928.1 (G1Q1B6), LOC102436121 (G1QA78)
  (S)-lactate + NAD(+) = pyruvate + NADH + H(+) [RHEA:23444]

Not placed at a step:
Other members. Genes: LOC102432790 (G1Q3M2)
